A KEGG organism pathway
Organism: Clostridium tetani 12124569 (Prokaryotes > Bacteria > Clostridia > Clostridium)
Projected from a reference pathway through KEGG orthologs, so not all of it need apply to this organism.

## Reactions
Acetoacetyl-CoA => Acetyl-CoA. 2 Acetyl-CoA <=> CoA + Acetoacetyl-CoA (R00238, EC 2.3.1.9). Catalysed by acetyl-CoA C-acetyltransferase: BN906_00325.
Enzyme N6-(dihydrolipoyl)lysine => Enzyme N6-(lipoyl)lysine. Enzyme N6-(dihydrolipoyl)lysine + NAD+ <=> Enzyme N6-(lipoyl)lysine + NADH + H+ (R07618, EC 1.8.1.4). Catalysed by dihydrolipoyl dehydrogenase: BN906_02244.
L-Lysine <=> (3S)-3,6-Diaminohexanoate (R00461, EC 5.4.3.2). Catalysed by lysine 2,3-aminomutase: BN906_00938.
L-3-Aminobutyryl-CoA => Crotonoyl-CoA. L-3-Aminobutyryl-CoA <=> Crotonoyl-CoA + Ammonia (R03030, EC 4.3.1.14). Catalysed by 3-aminobutyryl-CoA ammonia-lyase: BN906_00630, BN906_02286, kal_2 (BN906_02287).
4-Trimethylammoniobutanal => 4-Trimethylammoniobutanoate. 4-Trimethylammoniobutanal + NAD+ + H2O <=> 4-Trimethylammoniobutanoate + NADH + H+ (R03283, EC 1.2.1.3). Catalysed by aldehyde dehydrogenase (NAD+): ywdH (BN906_02770).

Name of this pathway: Lysine degradation - Clostridium tetani 12124569
KEGG pathway ctet00310
Class: Metabolism > Amino acid metabolism
